A KEGG organism pathway
Organism: Anopheles funestus (African malaria mosquito) (Eukaryotes > Animals > Insects > Diptera)
Projected from a reference pathway through KEGG orthologs, so not all of it need apply to this organism.

## Reactions
  GM1 => GM2. GM1 + H2O <=> GM2 + D-Galactose (R06010, EC 3.2.1.23). Catalysed by beta-galactosidase: 125764236, 125764237, 125764238.
  GM2 => GM3. GM2 + H2O <=> GM3 + N-Acetyl-D-galactosamine (R06004, EC 3.2.1.52). Catalysed by hexosaminidase: Hexo2 (125760974), 125761641, Hexo1 (125769209).

## Other genes on the map
  125767644: acetyl-coenzyme A transporter 1 [K03372; EC 2.3.1.-]

Name of this pathway: Glycosphingolipid biosynthesis - ganglio series - Anopheles funestus (African malaria mosquito)
KEGG pathway afun00604
Class: Metabolism > Glycan biosynthesis and metabolism
